Thhalv10005564m.g targets
Eutrema salsugineum, PlantRegMap

Method: promoter scan with the factor's binding motif, no further support

Genes with the motif in their promoter (129):
Thhalv10000110m.g, Thhalv10000312m.g, Thhalv10000338m.g, Thhalv10000380m.g, Thhalv10000576m.g, Thhalv10000691m.g, Thhalv10000832m.g, Thhalv10001163m.g, Thhalv10001199m.g, Thhalv10001227m.g, Thhalv10001530m.g, Thhalv10001770m.g, Thhalv10002021m.g, Thhalv10002183m.g, Thhalv10002361m.g, Thhalv10002362m.g, Thhalv10002971m.g, Thhalv10003020m.g, Thhalv10003193m.g, Thhalv10003842m.g, Thhalv10004059m.g, Thhalv10004167m.g, Thhalv10004751m.g, Thhalv10004931m.g, Thhalv10005295m.g,
Thhalv10005466m.g, Thhalv10005583m.g, Thhalv10006063m.g, Thhalv10006167m.g, Thhalv10006853m.g, Thhalv10007124m.g, Thhalv10007159m.g, Thhalv10007305m.g, Thhalv10007358m.g, Thhalv10007389m.g, Thhalv10007538m.g, Thhalv10007660m.g, Thhalv10008004m.g, Thhalv10008121m.g, Thhalv10008575m.g, Thhalv10008855m.g, Thhalv10009263m.g, Thhalv10010318m.g, Thhalv10010489m.g, Thhalv10010661m.g, Thhalv10011103m.g, Thhalv10011345m.g, Thhalv10011600m.g, Thhalv10011950m.g, Thhalv10012045m.g,
Thhalv10012131m.g, Thhalv10012175m.g, Thhalv10012458m.g, Thhalv10012465m.g, Thhalv10012499m.g, Thhalv10012806m.g, Thhalv10013015m.g, Thhalv10013800m.g, Thhalv10013904m.g, Thhalv10013917m.g, Thhalv10013935m.g, Thhalv10014022m.g, Thhalv10014382m.g, Thhalv10014633m.g, Thhalv10015092m.g, Thhalv10015099m.g, Thhalv10015239m.g, Thhalv10015473m.g, Thhalv10015917m.g, Thhalv10015958m.g, Thhalv10016192m.g, Thhalv10016638m.g, Thhalv10016755m.g, Thhalv10016796m.g, Thhalv10017071m.g,
Thhalv10017177m.g, Thhalv10017840m.g, Thhalv10018165m.g, Thhalv10018500m.g, Thhalv10018573m.g, Thhalv10018585m.g, Thhalv10018685m.g, Thhalv10018996m.g, Thhalv10019173m.g, Thhalv10019349m.g, Thhalv10020149m.g, Thhalv10020164m.g, Thhalv10020307m.g, Thhalv10020403m.g, Thhalv10020406m.g, Thhalv10020439m.g, Thhalv10020807m.g, Thhalv10021044m.g, Thhalv10021099m.g, Thhalv10021276m.g, Thhalv10021342m.g, Thhalv10021400m.g, Thhalv10021472m.g, Thhalv10021614m.g, Thhalv10021762m.g,
Thhalv10021965m.g, Thhalv10022409m.g, Thhalv10022582m.g, Thhalv10022589m.g, Thhalv10022844m.g, Thhalv10022879m.g, Thhalv10023304m.g, Thhalv10023470m.g, Thhalv10023627m.g, Thhalv10023666m.g, Thhalv10024338m.g, Thhalv10024546m.g, Thhalv10024792m.g, Thhalv10025508m.g, Thhalv10026499m.g, Thhalv10026669m.g, Thhalv10026845m.g, Thhalv10026944m.g, Thhalv10027661m.g, Thhalv10027774m.g, Thhalv10027971m.g, Thhalv10028094m.g, Thhalv10028232m.g, Thhalv10028363m.g, Thhalv10028498m.g,
Thhalv10028561m.g, Thhalv10028799m.g, Thhalv10029269m.g, Thhalv10029441m.g
